Pathway: Glycerolipid metabolism - Bacillus freudenreichii
KEGG pathway bfd00561
Organism: Bacillus freudenreichii (Prokaryotes > Bacteria > Bacilli > Bacillus)
Projected from a reference pathway through KEGG orthologs, so not all of it need apply to this organism.
Class: Metabolism > Lipid metabolism

[Reactions]
1-Acyl-sn-glycerol 3-phosphate => Phosphatidate. Phosphatidate + CoA <=> 1-Acyl-sn-glycerol 3-phosphate + Acyl-CoA (R02241, EC 2.3.1.51). Catalysed by 1-acyl-sn-glycerol-3-phosphate acyltransferase: plsC (NCTC4823_02020).
Glycerol => sn-Glycerol 3-phosphate. ATP + Glycerol <=> ADP + sn-Glycerol 3-phosphate (R00847, EC 2.7.1.30). Catalysed by glycerol kinase: glpK (NCTC4823_02395).
Acyl phosphate + sn-Glycerol 3-phosphate => 1-Acyl-sn-glycerol 3-phosphate. Acyl phosphate + sn-Glycerol 3-phosphate <=> 1-Acyl-sn-glycerol 3-phosphate + Orthophosphate (R12241, EC 2.3.1.275). Catalysed by acyl phosphate:glycerol-3-phosphate acyltransferase: plsY (NCTC4823_02174).
1,2-Diacyl-sn-glycerol => Phosphatidate. ATP + 1,2-Diacyl-sn-glycerol <=> ADP + Phosphatidate (R02240, EC 2.7.1.107). Catalysed by diacylglycerol kinase (ATP): dagK (NCTC4823_03260).
1,2-Diacyl-sn-glycerol => 3-D-Glucosyl-1,2-diacylglycerol. UDP-glucose + 1,2-Diacyl-sn-glycerol <=> UDP + 3-D-Glucosyl-1,2-diacylglycerol (R02689, EC 2.4.1.315). Catalysed by processive 1,2-diacylglycerol beta-glucosyltransferase: ykoN (NCTC4823_01454).
3-D-Glucosyl-1,2-diacylglycerol => Diglucosyldiacylglycerol. 3-D-Glucosyl-1,2-diacylglycerol + UDP-glucose <=> Diglucosyldiacylglycerol + UDP (R04377, EC 2.4.1.315). Catalysed by processive 1,2-diacylglycerol beta-glucosyltransferase: ykoN.
Diglucosyldiacylglycerol => Glycerophosphoglycoglycerolipid. Phosphatidylglycerol + Diglucosyldiacylglycerol <=> 1,2-Diacyl-sn-glycerol + Glycerophosphoglycoglycerolipid (R05081, EC 2.7.8.20). Catalysed by lipoteichoic acid synthase: yqgS (NCTC4823_01854), ltaS1 (NCTC4823_03141).
alpha-Kojibiosyldiacylglycerol => Glycerophosphoglycoglycerolipid. Phosphatidylglycerol + alpha-Kojibiosyldiacylglycerol <=> 1,2-Diacyl-sn-glycerol + Glycerophosphoglycoglycerolipid (R10849, EC 2.7.8.20). Catalysed by lipoteichoic acid synthase: yqgS, ltaS1.
D-Glyceraldehyde <=> D-Glycerate. D-Glyceraldehyde + NAD+ + H2O <=> D-Glycerate + NADH + H+ (R01752, EC 1.2.1.3). Catalysed by aldehyde dehydrogenase (NAD+): calB (NCTC4823_00548), dhaS_2 (NCTC4823_02305), dhaS_3 (NCTC4823_03934).
D-Glycerate => 2-Phospho-D-glycerate. D-Glycerate + ATP <=> 2-Phospho-D-glycerate + ADP (R08572, EC 2.7.1.165). Catalysed by glycerate 2-kinase: glxK (NCTC4823_00855).
Acyl-[acyl-carrier protein] => Acyl phosphate. Acyl-[acyl-carrier protein] + Orthophosphate <=> Acyl phosphate + Acyl-carrier protein (R12240, EC 2.3.1.274). Catalysed by phosphate acyltransferase: plsX (NCTC4823_02517).
